One subsystem of Lelliottia_amnigena_S20_bc20_testmultiplegenomes (TheMEMOLab/SalmonMicrobialGenomeAtlas_SMGA), a genome-scale metabolic model of Lelliottia amnigena: 3 reactions and 12 genes.
The model file names no subsystems; reactions are grouped by the subsystem or pathway that their identifiers have in BiGG, VMH, KEGG or MetaCyc, so a group may be only a fragment of its pathway.

1. D Fructose 6 phosphate D glyceraldehyde 3 phosphate glycolaldehyde transferase, EC 2.2.1.1
   D-Fructose 6-phosphate + Glyceraldehyde 3-phosphate <-> D-Xylulose 5-phosphate + D-Erythrose 4-phosphate  (cytosol)
   Genes: (Lelliottia_amnigena_S20_bc20__testmultiplegenomes.RAST.CDS.2873 or Lelliottia_amnigena_S20_bc20__testmultiplegenomes.RAST.CDS.972 or Lelliottia_amnigena_S20_bc20__testmultiplegenomes.RAST.CDS.974 or Lelliottia_amnigena_S20_bc20__testmultiplegenomes.RAST.CDS.973 or Lelliottia_amnigena_S20_bc20__testmultiplegenomes.RAST.CDS.977) or Lelliottia_amnigena_S20_bc20__testmultiplegenomes.RAST.CDS.1148 or Lelliottia_amnigena_S20_bc20__testmultiplegenomes.RAST.CDS.1147

2. Sedoheptulose 1 7 bisphosphate D glyceraldehyde 3 phosphate lyase, EC 4.1.2.-, 4.1.2.13
   Sedoheptulose 1,7-bisphosphate <-> Dihydroxyacetone phosphate + D-Erythrose 4-phosphate  (cytosol)
   Genes: Lelliottia_amnigena_S20_bc20__testmultiplegenomes.RAST.CDS.2869 or (Lelliottia_amnigena_S20_bc20__testmultiplegenomes.RAST.CDS.1404 or Lelliottia_amnigena_S20_bc20__testmultiplegenomes.RAST.CDS.1403)

3. ATP D ribulose 5 phosphate 1 phosphotransferase, EC 2.7.1.19
   ATP + D-Ribulose 5-phosphate -> H+ + ADP + D-Ribulose 1,5-bisphosphate  (cytosol)
   Genes: Lelliottia_amnigena_S20_bc20__testmultiplegenomes.RAST.CDS.3599 or Lelliottia_amnigena_S20_bc20__testmultiplegenomes.RAST.CDS.3600

Genes: Lelliottia_amnigena_S20_bc20__testmultiplegenomes.RAST.CDS.2873, Lelliottia_amnigena_S20_bc20__testmultiplegenomes.RAST.CDS.972, Lelliottia_amnigena_S20_bc20__testmultiplegenomes.RAST.CDS.974, Lelliottia_amnigena_S20_bc20__testmultiplegenomes.RAST.CDS.973, Lelliottia_amnigena_S20_bc20__testmultiplegenomes.RAST.CDS.977, Lelliottia_amnigena_S20_bc20__testmultiplegenomes.RAST.CDS.1148, Lelliottia_amnigena_S20_bc20__testmultiplegenomes.RAST.CDS.1147, Lelliottia_amnigena_S20_bc20__testmultiplegenomes.RAST.CDS.3599, Lelliottia_amnigena_S20_bc20__testmultiplegenomes.RAST.CDS.3600, Lelliottia_amnigena_S20_bc20__testmultiplegenomes.RAST.CDS.2869, Lelliottia_amnigena_S20_bc20__testmultiplegenomes.RAST.CDS.1404, Lelliottia_amnigena_S20_bc20__testmultiplegenomes.RAST.CDS.1403

Subsystem: Carbon fixation in photosynthetic organisms